Gut microbiome atlas model msp_1637: Glycerophospholipid metabolism
Organism: unclassified Ruminococcaceae (metagenomic species pangenome msp_1637)
13 reactions.
The model file names no subsystems; reactions are grouped by the subsystem or pathway that their identifiers have in BiGG, VMH, KEGG or MetaCyc, so a group may be only a fragment of its pathway.

1. sn-Glycero-3-phosphocholine glycerophosphohydrolase, EC 3.1.4.2, 3.1.4.46
   H2O + Glycerophosphocholine → Glycerol-3-phosphate + Choline  (cytosol)

2. sn-Glycerol-3-phosphate:(acceptor) 2-oxidoreductase, EC 1.1.99.5
   FAD + Glycerol-3-phosphate ⇌ Glycerone-phosphate + FADH2  (cytosol)

3. sn-Glycerol-3-phosphate:NAD+ 2-oxidoreductase, EC 1.1.1.8, 1.1.1.94, 1.1.1.261
   NADH + H+ + Glycerone-phosphate → NAD + Glycerol-3-phosphate  (cytosol)

4. CTP:sn-glycerol-3-phosphate cytidylyltransferase, EC 2.7.7.39
   CTP + Glycerol-3-phosphate ⇌ PPi + CDPglycerol  (cytosol)

5. CDPdiacylglycerol:sn-glycerol-3-phosphate 3-phosphatidyltransferase, EC 2.7.8.5
   Glycerol-3-phosphate + CDP-diacylglycerol → CMP + Phosphatidylglycerophosphate  (cytosol)

6. sn-Glycerol-3-phosphate:NADP+ 2-oxidoreductase, EC 1.1.1.261, 1.1.1.94
   NADPH + H+ + Glycerone-phosphate → NADP + Glycerol-3-phosphate  (cytosol)

7. sn-Glycero-3-phosphoethanolamine glycerophosphohydrolase, EC 3.1.4.2, 3.1.4.46
   H2O + Glycerophosphoethanolamine → Glycerol-3-phosphate + Aminoethanol  (cytosol)

8. CTP:phosphatidate cytidyltransferase, EC 2.7.7.41
   CTP + 1,2-diacyl-sn-glycerol 3-phosphate ⇌ PPi + CDP-diacylglycerol  (cytosol)

9. rxn06081, EC 2.7.8.-
   CDP-diacylglycerol + Phosphatidylglycerol → CMP + Cardiolipin  (cytosol)

10. cardiolipin synthase, EC 2.7.8.-
   2 Phosphatidylglycerol ⇌ Glycerol + Cardiolipin  (cytosol)

11. S-Adenosyl-L-methionine:ethanolamine-phosphate N-methyltransferase, EC 2.1.1.103
   S-Adenosyl-L-methionine + Phosphoethanolamine → S-Adenosyl-homocysteine + H+ + N-Methylethanolamine phosphate  (cytosol)

12. S-Adenosyl-L-methionine:phosphodimethylethanolamine, EC 2.1.1.103
   S-Adenosyl-homocysteine + H+ + Phosphocholine → S-Adenosyl-L-methionine + Phosphodimethylethanolamine  (cytosol)

13. S-Adenosyl-L-methionine:methylethanolamine phosphate, EC 2.1.1.103
   S-Adenosyl-L-methionine + N-Methylethanolamine phosphate → S-Adenosyl-homocysteine + H+ + Phosphodimethylethanolamine  (cytosol)